Clusters of the STRING functional association network
Organism: Selaginella moellendorffii

Zinc-binding dehydrogenase, and Gamma-aminobutyric acid catabolic process: D8QR16_SELML, D8QS05_SELML, D8QTB6_SELML, D8QVA5_SELML, D8QWD9_SELML, D8QWE0_SELML, D8R006_SELML, D8R9Y0_SELML, D8RC14_SELML, D8RDH5_SELML, D8RE61_SELML, D8RG52_SELML, D8RHI6_SELML, D8RIU6_SELML, D8RJU6_SELML, D8RRB4_SELML, D8RU69_SELML, D8RU70_SELML, D8RX79_SELML, D8S344_SELML, D8S3N4_SELML, D8S4Q6_SELML, D8S6G9_SELML, D8S839_SELML, D8S843_SELML, D8SC23_SELML, D8SCD0_SELML, D8SES2_SELML, D8SGK9_SELML, D8SGU9_SELML, D8SHQ7_SELML, D8SI71_SELML, D8SLB1_SELML, D8SPK3_SELML, D8SSX4_SELML, D8STT3_SELML, D8STW9_SELML, D8T0V3_SELML, D8T2W1_SELML, D8T6A0_SELML, D8TF64_SELML
Zinc-binding dehydrogenase, and Aldo-keto reductase family 2A: D8QR16_SELML, D8QS05_SELML, D8QTB6_SELML, D8QWD9_SELML, D8QWE0_SELML, D8R9Y0_SELML, D8RC14_SELML, D8RDH5_SELML, D8RE61_SELML, D8RG52_SELML, D8RHI6_SELML, D8RIU6_SELML, D8RJU6_SELML, D8RRB4_SELML, D8RU69_SELML, D8RU70_SELML, D8RX79_SELML, D8S344_SELML, D8S3N4_SELML, D8S4Q6_SELML, D8S6G9_SELML, D8S839_SELML, D8S843_SELML, D8SC23_SELML, D8SCD0_SELML, D8SES2_SELML, D8SHQ7_SELML, D8SPK3_SELML, D8SSX4_SELML, D8STT3_SELML, D8STW9_SELML, D8T2W1_SELML, D8TF64_SELML
Zinc-binding dehydrogenase: D8QWD9_SELML, D8QWE0_SELML, D8R9Y0_SELML, D8RC14_SELML, D8RDH5_SELML, D8RG52_SELML, D8RHI6_SELML, D8RJU6_SELML, D8RRB4_SELML, D8RU69_SELML, D8RX79_SELML, D8S344_SELML, D8S4Q6_SELML, D8S6G9_SELML, D8S839_SELML, D8S843_SELML, D8SC23_SELML, D8SCD0_SELML, D8SES2_SELML, D8SHQ7_SELML, D8SPK3_SELML, D8SSX4_SELML, D8T2W1_SELML, D8TF64_SELML
Zinc-binding dehydrogenase: D8QWD9_SELML, D8QWE0_SELML, D8R9Y0_SELML, D8RC14_SELML, D8RDH5_SELML, D8RG52_SELML, D8RHI6_SELML, D8RRB4_SELML, D8RU69_SELML, D8RX79_SELML, D8S344_SELML, D8S4Q6_SELML, D8S839_SELML, D8S843_SELML, D8SCD0_SELML, D8SES2_SELML, D8SHQ7_SELML, D8SPK3_SELML, D8T2W1_SELML
Zinc-binding dehydrogenase: D8QWD9_SELML, D8QWE0_SELML, D8R9Y0_SELML, D8RG52_SELML, D8RHI6_SELML, D8RU69_SELML, D8S4Q6_SELML, D8S839_SELML, D8S843_SELML, D8SPK3_SELML, D8T2W1_SELML
Zinc-binding dehydrogenase: D8QWD9_SELML, D8R9Y0_SELML, D8S4Q6_SELML, D8S843_SELML, D8SPK3_SELML
Zinc-binding dehydrogenase: D8RC14_SELML, D8RRB4_SELML, D8RX79_SELML, D8S344_SELML, D8SES2_SELML, D8SHQ7_SELML
Aldo-keto reductase family 2A, and NADPH-dependent oxidoreductase AOR-like: D8QS05_SELML, D8RE61_SELML, D8RIU6_SELML, D8RU70_SELML, D8STW9_SELML
trans-2-enoyl-CoA reductase (NADPH) activity, and Gamma-aminobutyric acid catabolic process: D8QVA5_SELML, D8R006_SELML, D8SGK9_SELML, D8SGU9_SELML, D8SI71_SELML, D8SLB1_SELML, D8T0V3_SELML, D8T6A0_SELML
2,3-bisphosphoglycerate-independent phosphoglycerate mutase, and Myo-inositol hexakisphosphate metabolic process: D8RBP6_SELML, D8RHL5_SELML, D8RXY2_SELML, D8SES7_SELML, D8SHR3_SELML
Mixed, incl. KR domain, and Suppressor of white apricot: D8QN86_SELML, D8R0C6_SELML, D8R163_SELML, D8R2T8_SELML, D8RGB5_SELML, D8RNT2_SELML, D8S1K1_SELML, D8S6L8_SELML, D8SD49_SELML, D8SD52_SELML, D8SD55_SELML, D8SDK7_SELML, D8SL84_SELML, D8SL90_SELML, D8SNN9_SELML, D8SS29_SELML, D8STD9_SELML, D8SXH7_SELML, D8SYR3_SELML, D8T1W9_SELML, D8T6J3_SELML, D8T6Q5_SELML, D8T940_SELML, D8TBI6_SELML, D8TGN4_SELML
Mixed, incl. Suppressor of white apricot, and Cyclin/Cyclin-like subunit Ssn8: D8QN86_SELML, D8R0C6_SELML, D8R2T8_SELML, D8RGB5_SELML, D8RNT2_SELML, D8S1K1_SELML, D8S6L8_SELML, D8SD49_SELML, D8SD52_SELML, D8SD55_SELML, D8SL84_SELML, D8SL90_SELML, D8SXH7_SELML, D8SYR3_SELML, D8T1W9_SELML, D8T6J3_SELML, D8T6Q5_SELML, D8T940_SELML, D8TBI6_SELML, D8TGN4_SELML
Mixed, incl. Enoyl-(Acyl carrier protein) reductase, and KR domain: D8RNT2_SELML, D8S6L8_SELML, D8SD49_SELML, D8SD52_SELML, D8SD55_SELML, D8SL84_SELML, D8SL90_SELML, D8SXH7_SELML, D8SYR3_SELML, D8T6J3_SELML, D8T6Q5_SELML, D8TBI6_SELML, D8TGN4_SELML
Mixed, incl. Enoyl-(Acyl carrier protein) reductase, and KR domain: D8S6L8_SELML, D8SD49_SELML, D8SD52_SELML, D8SL84_SELML, D8SYR3_SELML, D8T6J3_SELML, D8T6Q5_SELML, D8TGN4_SELML
Mixed, incl. Suppressor of white apricot, and Protein GAMETE EXPRESSED 3-like: D8QN86_SELML, D8R0C6_SELML, D8RGB5_SELML, D8S1K1_SELML, D8T1W9_SELML, D8T940_SELML
Cellular modified amino acid biosynthetic process, and Coenzyme A biosynthetic process: D8QMQ8_SELML, D8QMQ9_SELML, D8QRM4_SELML, D8QWP2_SELML, D8QZ33_SELML, D8QZ83_SELML, D8R3B2_SELML, D8R3P1_SELML, D8R4N1_SELML, D8R7G7_SELML, D8RB99_SELML, D8RC47_SELML, D8RJ88_SELML, D8RK15_SELML, D8RLC8_SELML, D8RLD1_SELML, D8RLG2_SELML, D8RM99_SELML, D8RRV3_SELML, D8RS17_SELML, D8RS83_SELML, D8RUH6_SELML, D8RUJ3_SELML, D8RVZ6_SELML, D8RYD4_SELML, D8S1S8_SELML, D8S5X3_SELML, D8S5X6_SELML, D8SI00_SELML, D8SID2_SELML, D8SJ46_SELML, D8SJA9_SELML, D8SJH9_SELML, D8SJQ2_SELML, D8SMY2_SELML, D8SVL1_SELML, D8T2Z4_SELML, D8T458_SELML, D8T4R9_SELML, D8T6G8_SELML, D8T6M9_SELML, D8TBA9_SELML, D8TFC4_SELML
Coenzyme A biosynthetic process, and Pantothenate metabolic process: D8QZ83_SELML, D8R4N1_SELML, D8RB99_SELML, D8RK15_SELML, D8RLC8_SELML, D8RLD1_SELML, D8RLG2_SELML, D8RM99_SELML, D8RS17_SELML, D8RS83_SELML, D8RUJ3_SELML, D8RYD4_SELML, D8S1S8_SELML, D8SJA9_SELML, D8SJH9_SELML, D8T458_SELML, D8T6G8_SELML, D8T6M9_SELML, D8TFC4_SELML
Pantothenate metabolic process, and Fumble: D8R4N1_SELML, D8RB99_SELML, D8RK15_SELML, D8RLD1_SELML, D8RLG2_SELML, D8RS83_SELML, D8RYD4_SELML, D8SJA9_SELML, D8T6G8_SELML, D8T6M9_SELML
Fumble , and Pantoate-beta-alanine ligase: D8R4N1_SELML, D8RLG2_SELML, D8SJA9_SELML, D8T6G8_SELML, D8T6M9_SELML
dephospho-CoA kinase activity: D8RM99_SELML, D8RS17_SELML, D8SJH9_SELML, D8T458_SELML, D8TFC4_SELML
Folic acid-containing compound biosynthetic process: D8QMQ8_SELML, D8QMQ9_SELML, D8QRM4_SELML, D8QWP2_SELML, D8QZ33_SELML, D8R3B2_SELML, D8R3P1_SELML, D8R7G7_SELML, D8RC47_SELML, D8RJ88_SELML, D8RUH6_SELML, D8RVZ6_SELML, D8S5X3_SELML, D8S5X6_SELML, D8SI00_SELML, D8SID2_SELML, D8SJ46_SELML, D8SMY2_SELML, D8SVL1_SELML, D8T2Z4_SELML, D8TBA9_SELML
Folic acid-containing compound biosynthetic process: D8QRM4_SELML, D8QWP2_SELML, D8QZ33_SELML, D8R3B2_SELML, D8R3P1_SELML, D8R7G7_SELML, D8RC47_SELML, D8RJ88_SELML, D8RUH6_SELML, D8RVZ6_SELML, D8SI00_SELML, D8SID2_SELML, D8SJ46_SELML, D8SVL1_SELML, D8T2Z4_SELML, D8TBA9_SELML
Tetrahydrofolate biosynthetic process: D8QRM4_SELML, D8QWP2_SELML, D8QZ33_SELML, D8R3B2_SELML, D8R3P1_SELML, D8RC47_SELML, D8RJ88_SELML, D8RUH6_SELML, D8SI00_SELML, D8SID2_SELML, D8T2Z4_SELML
GTP cyclohydrolase I, C-terminal/NADPH-dependent 7-cyano-7-deazaguanine reductase, and Pterin-binding domain: D8QRM4_SELML, D8QWP2_SELML, D8R3P1_SELML, D8RJ88_SELML, D8RUH6_SELML, D8SID2_SELML
Peptidase C26, gamma-glutamyl hydrolase, and Folylpolyglutamate synthetase: D8QMQ8_SELML, D8QMQ9_SELML, D8S5X3_SELML, D8S5X6_SELML, D8SMY2_SELML
Riboflavin metabolism: D8QQ79_SELML, D8QRM2_SELML, D8QW59_SELML, D8QX43_SELML, D8RAR1_SELML, D8RCF2_SELML, D8RDB3_SELML, D8RH47_SELML, D8RJ90_SELML, D8RJF1_SELML, D8RLW7_SELML, D8RNE6_SELML, D8RNV5_SELML, D8RR58_SELML, D8RVA9_SELML, D8RVG7_SELML, D8RYS4_SELML, D8S211_SELML, D8S269_SELML, D8S2V6_SELML, D8S8Z1_SELML, D8SAQ8_SELML, D8SBQ1_SELML, D8SUZ2_SELML, D8SXF3_SELML, D8T4W2_SELML, D8T5Z8_SELML
Riboflavin metabolic process: D8QQ79_SELML, D8QRM2_SELML, D8QW59_SELML, D8RAR1_SELML, D8RDB3_SELML, D8RH47_SELML, D8RJ90_SELML, D8RJF1_SELML, D8RLW7_SELML, D8RNE6_SELML, D8RR58_SELML, D8RVG7_SELML, D8RYS4_SELML, D8S269_SELML, D8S2V6_SELML, D8S8Z1_SELML, D8SAQ8_SELML, D8SBQ1_SELML, D8SUZ2_SELML, D8T5Z8_SELML
Riboflavin kinase, and Lumazine synthase: D8RLW7_SELML, D8RNE6_SELML, D8RYS4_SELML, D8S8Z1_SELML, D8SBQ1_SELML, D8SUZ2_SELML, D8T5Z8_SELML
GTP cyclohydrolase II, RibA, and Riboflavin biosynthesis protein RibD: D8QQ79_SELML, D8QRM2_SELML, D8RAR1_SELML, D8RH47_SELML, D8RJ90_SELML, D8S269_SELML
FAD synthetase, and Purple acid phosphatase: D8QX43_SELML, D8RCF2_SELML, D8RVA9_SELML, D8S211_SELML, D8SXF3_SELML
Nicotinate and nicotinamide metabolism, and Nicotinamidase activity: D8QQE7_SELML, D8QSR4_SELML, D8QTW4_SELML, D8QWX6_SELML, D8QXX1_SELML, D8QYI0_SELML, D8R1Z0_SELML, D8R8I8_SELML, D8RF05_SELML, D8RGY2_SELML, D8RKR0_SELML, D8RL09_SELML, D8RNL5_SELML, D8RPQ6_SELML, D8RQW1_SELML, D8RQY2_SELML, D8RR73_SELML, D8RR74_SELML, D8RT86_SELML, D8RU50_SELML, D8RX36_SELML, D8RX38_SELML, D8RZ09_SELML, D8RZY2_SELML, D8S003_SELML, D8S2U2_SELML, D8S341_SELML, D8S5J2_SELML, D8S5R8_SELML, D8S6B4_SELML, mBAC9-1, D8S845_SELML, D8S8E1_SELML, D8SCM8_SELML, D8SD73_SELML, D8SGU8_SELML, D8SH69_SELML, D8SMT4_SELML, D8SQM9_SELML, D8SV54_SELML, D8SXQ7_SELML
Nicotinate and nicotinamide metabolism: D8QSR4_SELML, D8QTW4_SELML, D8QWX6_SELML, D8QXX1_SELML, D8QYI0_SELML, D8R1Z0_SELML, D8RGY2_SELML, D8RKR0_SELML, D8RL09_SELML, D8RNL5_SELML, D8RQY2_SELML, D8RR73_SELML, D8RR74_SELML, D8RT86_SELML, D8RU50_SELML, D8RX36_SELML, D8RX38_SELML, D8RZ09_SELML, D8S2U2_SELML, D8S341_SELML, D8S5J2_SELML, D8S5R8_SELML, D8S6B4_SELML, D8S845_SELML, D8S8E1_SELML, D8SCM8_SELML, D8SGU8_SELML, D8SH69_SELML, D8SMT4_SELML, D8SQM9_SELML, D8SV54_SELML, D8SXQ7_SELML
Nicotinate and nicotinamide metabolism: D8QSR4_SELML, D8QWX6_SELML, D8QXX1_SELML, D8R1Z0_SELML, D8RGY2_SELML, D8RKR0_SELML, D8RL09_SELML, D8RQY2_SELML, D8RZ09_SELML, D8S2U2_SELML, D8S341_SELML, D8S5J2_SELML, D8S5R8_SELML, D8S845_SELML, D8S8E1_SELML, D8SCM8_SELML, D8SGU8_SELML, D8SH69_SELML, D8SMT4_SELML, D8SV54_SELML
Nicotinate and nicotinamide metabolism: D8QWX6_SELML, D8R1Z0_SELML, D8RL09_SELML, D8RQY2_SELML, D8RZ09_SELML, D8S2U2_SELML, D8S341_SELML, D8S5J2_SELML, D8S5R8_SELML, D8S845_SELML, D8S8E1_SELML, D8SCM8_SELML, D8SGU8_SELML, D8SH69_SELML, D8SMT4_SELML
Nicotinate and nicotinamide metabolism: D8QWX6_SELML, D8RQY2_SELML, D8RZ09_SELML, D8S2U2_SELML, D8S5J2_SELML, D8S845_SELML, D8S8E1_SELML, D8SCM8_SELML, D8SH69_SELML, D8SMT4_SELML
Mixed, incl. Sirtuin, class III, and NAD catabolic process: D8RQY2_SELML, D8RZ09_SELML, D8S2U2_SELML, D8SCM8_SELML, D8SMT4_SELML
IMP 5-nucleotidase activity, and Nicotinate phosphoribosyltransferase-like, C-terminal: D8QTW4_SELML, D8QYI0_SELML, D8RNL5_SELML, D8RR73_SELML, D8RR74_SELML, D8RT86_SELML, D8RU50_SELML, D8RX36_SELML, D8RX38_SELML, D8S6B4_SELML
Pyridine nucleotide biosynthesis, and IMP 5-nucleotidase activity: D8QTW4_SELML, D8QYI0_SELML, D8RR74_SELML, D8RX38_SELML, D8S6B4_SELML
Quinolinate synthetase A, and Isochorismatase-like: D8QQE7_SELML, D8R8I8_SELML, D8RF05_SELML, D8RQW1_SELML, mBAC9-1
Mixed, incl. Adenosine deaminase activity, and HAD hydrolase, subfamily IA: D8QQV7_SELML, D8QSE8_SELML, D8QTU5_SELML, D8QTU6_SELML, D8QW74_SELML, D8QWZ2_SELML, D8QYE8_SELML, D8QYM6_SELML, FHY1-1, D8R473_SELML, D8R6A1_SELML, D8R825_SELML, D8R912_SELML, D8RC78_SELML, D8RJT2_SELML, D8RK93_SELML, D8RL28_SELML, AO2-1, D8RMB2_SELML, AO2-2, D8RNR3_SELML, D8RU19_SELML, D8RVF9_SELML, AO1-1, D8S578_SELML, D8S622_SELML, D8S6E6_SELML, D8S6F7_SELML, AO1B-2, D8S9B9_SELML, D8SDK1_SELML, D8SEE9_SELML, D8SHE7_SELML, D8SIQ2_SELML, D8SJX0_SELML, D8SLA4_SELML, D8SLE4_SELML, D8SQ76_SELML, D8SUQ7_SELML, D8SVR9_SELML, D8SXJ4_SELML, D8T0Y5_SELML, D8T4C8_SELML, D8T5N5_SELML, D8TDZ8_SELML, D8TEG0_SELML, D8TG16_SELML
